Polypeptide chain elongation in Gymnodinialimonas ceratoperidinii

Class: Protein biosynthesis. Proteins placed by automatic annotation (unreviewed entries).

Other members. Genes: efp (KYE46_06365, A0A8F6TZ59)
